Teichoic acid biosynthesis in Lactobacillus pasteurii DSM 23907 = CRBIP 24.76

Class: Cell wall biogenesis. Proteins placed by automatic annotation (unreviewed entries).

Member: N-acetylglucosaminyldiphosphoundecaprenol N-acetyl-beta-D-mannosaminyltransferase (EC 2.4.1.187). Genes: BN53_09520 (I7IYF6)
  UDP-N-acetyl-alpha-D-mannosamine + N-acetyl-alpha-D-glucosaminyl-di-trans,octa-cis-undecaprenyl diphosphate = N-acetyl-beta-D-mannosaminyl-(1->4)-N-acetyl-alpha-D-glucosaminyl di-trans,octa-cis-undecaprenyl diphosphate + UDP + H(+) [RHEA:16053]
